Organism: Natrialba swarupiae. Proteins placed by automatic annotation (unreviewed entries).

Sub-pathway: dUMP from dCTP (dUTP route)
Step 1 of 2: dCTP deaminase (EC 3.5.4.13). Genes: dcd (FYC77_05040, A0A5D5APQ8)
  dCTP + H2O + H(+) = dUTP + NH4(+) [RHEA:22680]

Pathway: dUMP biosynthesis (pyrimidine metabolism) in Natrialba swarupiae.
